Pathway: Ribosome - Cysteiniphilum sp. QT6929
KEGG pathway cys03010
Organism: Cysteiniphilum sp. QT6929 (Prokaryotes > Bacteria > other Gammaproteobacteria > Cysteiniphilum)
Derived from the reference map by orthology, which does not show that the pathway is active here.
Class: Genetic Information Processing > Translation

Genes:
* rpsA (NYP54_00980): 30S ribosomal protein S1 [K02945]
* rpsB (NYP54_11110): 30S ribosomal protein S2 [K02967]
* rpsC (NYP54_06010): 30S ribosomal protein S3 [K02982]
* rpsD (NYP54_05920): 30S ribosomal protein S4 [K02986]
* rpsE (NYP54_05955): 30S ribosomal protein S5 [K02988]
* rpsF (NYP54_04650): 30S ribosomal protein S6 [K02990]
* rpsG (NYP54_05570): 30S ribosomal protein S7 [K02992]
* rpsH (NYP54_05970): 30S ribosomal protein S8 [K02994]
* rpsI (NYP54_06160): 30S ribosomal protein S9 [K02996]
* rpsJ (NYP54_05560): 30S ribosomal protein S10 [K02946]
* rpsK (NYP54_05925): 30S ribosomal protein S11 [K02948]
* rpsL (NYP54_05575): 30S ribosomal protein S12 [K02950]
* rpsM (NYP54_05930): 30S ribosomal protein S13 [K02952]
* rpsN (NYP54_05975): 30S ribosomal protein S14 [K02954]
* rpsO (NYP54_03200): 30S ribosomal protein S15 [K02956]
* rpsP (NYP54_01725): 30S ribosomal protein S16 [K02959]
* rpsQ (NYP54_05995): 30S ribosomal protein S17 [K02961]
* rpsR (NYP54_04645): 30S ribosomal protein S18 [K02963]
* rpsS (NYP54_06020): 30S ribosomal protein S19 [K02965]
* rpsT (NYP54_09600): 30S ribosomal protein S20 [K02968]
* rpsU (NYP54_07785): 30S ribosomal protein S21 [K02970]
* rplA (NYP54_05795): 50S ribosomal protein L1 [K02863]
* rplB (NYP54_06025): 50S ribosomal protein L2 [K02886]
* rplC (NYP54_06040): 50S ribosomal protein L3 [K02906]
* rplD (NYP54_06035): 50S ribosomal protein L4 [K02926]
* rplE (NYP54_05980): 50S ribosomal protein L5 [K02931]
* rplF (NYP54_05965): 50S ribosomal protein L6 [K02933]
* rplL (NYP54_05785): 50S ribosomal protein L7/L12 [K02935]
* rplI (NYP54_04640): 50S ribosomal protein L9 [K02939]
* rplJ (NYP54_05790): 50S ribosomal protein L10 [K02864]
* rplK (NYP54_05800): 50S ribosomal protein L11 [K02867]
* rplM (NYP54_06155): 50S ribosomal protein L13 [K02871]
* rplN (NYP54_05990): 50S ribosomal protein L14 [K02874]
* rplO (NYP54_05945): 50S ribosomal protein L15 [K02876]
* rplP (NYP54_06005): 50S ribosomal protein L16 [K02878]
* rplQ (NYP54_05910): 50S ribosomal protein L17 [K02879]
* rplR (NYP54_05960): 50S ribosomal protein L18 [K02881]
* rplS (NYP54_01710): 50S ribosomal protein L19 [K02884]
* rplT (NYP54_03725): 50S ribosomal protein L20 [K02887]
* rplU (NYP54_10425): 50S ribosomal protein L21 [K02888]
* rplV (NYP54_06015): 50S ribosomal protein L22 [K02890]
* rplW (NYP54_06030): 50S ribosomal protein L23 [K02892]
* rplX (NYP54_05985): 50S ribosomal protein L24 [K02895]
* rplY (NYP54_04085): 50S ribosomal protein L25 [K02897]
* rpmA (NYP54_10430): 50S ribosomal protein L27 [K02899]
* rpmB (NYP54_06140): 50S ribosomal protein L28 [K02902]
* rpmC (NYP54_06000): 50S ribosomal protein L29 [K02904]
* rpmD (NYP54_05950): 50S ribosomal protein L30 [K02907]
* rpmE (NYP54_10360): 50S ribosomal protein L31 [K02909]
* rpmF (NYP54_04840): 50S ribosomal protein L32 [K02911]
* rpmG (NYP54_06145): 50S ribosomal protein L33 [K02913]
* rpmH (NYP54_05450): 50S ribosomal protein L34 [K02914]
* rpmI (NYP54_03730): 50S ribosomal protein L35 [K02916]
* rpmJ (NYP54_05935): 50S ribosomal protein L36 [K02919]
